A KEGG organism pathway
Organism: Mustela nigripes (black-footed ferret) (Eukaryotes > Animals > Mammals > Carnivora)
The steps and any description are KEGG's general ones. This genome's genes are matched to them by orthology.

Interactions and regulation (reference wiring, genes placed by orthology)
Key: -> activation, -| inhibition, => induced expression, =| repressed expression, --- binding, -+- dissociation, ..> indirect effect, -/- lost interaction, ... state change.
IRAK4 --- MYD88; IRAK1
IRAK1 phosphorylates NFKBIA
NFKBIA --- REL
BTRC/FBXW11/132001173 [FBXW1_11] -> NFKBIA (ubiquitination)
DUOX2/DUOX1 -> Hydrogen peroxide
MAP3K4 -> MAP2K3 (phosphorylation)
MAP2K3 -> MAPK14 group (MAPK14, MAPK13, MAPK11, MAPK12) (phosphorylation)
MAPK14 group -> ATF2 (phosphorylation)
UBE2D3/UBE2D1/UBE2D2 --- UBE2V2/UBE2V1/132010475 [UBE2V]; BIRC2/BIRC3
UBE2V2/UBE2V1/132010475 [UBE2V] --- UBE2N group (UBE2N, 132008706 [UBE2N], 132014220 [UBE2N], 132020538 [UBE2N], 132022630 [UBE2N], 132023506 [UBE2N])
BIRC2/BIRC3 --- UBE2N group
BIRC2/BIRC3 --- CASP8 (ubiquitination)
CASP8 --- FADD
MAP3K7 -> MAP2K7 (phosphorylation)
MAP3K7 --- TAB2
MAP2K7 -> MAPK10/MAPK8/MAPK9 (phosphorylation)
IKBKB -> NFKB1 (phosphorylation)
FAF1 -| NFKB1

Genes
PGLYRP1 (132005736): peptidoglycan recognition protein [K01446]
PGLYRP2 (132009731): peptidoglycan recognition protein [K01446]
FADD (132017355): FAS-associated death domain protein isoform X1 [K02373]
NFKB1 (132001757): nuclear factor NF-kappa-B p105 subunit isoform X1 [K02580]
132001173: LOW QUALITY PROTEIN: beta-TrCP-like [K03362]
BTRC (132016713): F-box/WD repeat-containing protein 1A isoform X1 [K03362]
FBXW11 (132028419): F-box/WD repeat-containing protein 11 isoform X1 [K03362]
CASP8 (132013450): caspase-8 isoform X1 [K04398; EC 3.4.22.61]
TAB2 (132018229): TGF-beta-activated kinase 1 and MAP3K7-binding protein 2 isoform X1 [K04404]
MAP3K7 (132018302): mitogen-activated protein kinase kinase kinase 7 isoform X1 [K04427; EC 2.7.11.25]
MAP3K4 (132018446): mitogen-activated protein kinase kinase kinase 4 isoform X1 [K04428; EC 2.7.11.25]
MAP2K7 (132010893): dual specificity mitogen-activated protein kinase kinase 7 isoform X1 [K04431; EC 2.7.12.2]
MAP2K3 (132004567): dual specificity mitogen-activated protein kinase kinase 3 [K04432; EC 2.7.12.2]
MAPK10 (132001060): mitogen-activated protein kinase 10 isoform X1 [K04440; EC 2.7.11.24]
MAPK8 (132016577): mitogen-activated protein kinase 8 isoform X1 [K04440; EC 2.7.11.24]
MAPK9 (132027429): mitogen-activated protein kinase 9 isoform X1 [K04440; EC 2.7.11.24]
MAPK14 (132017920): mitogen-activated protein kinase 14 isoform X1 [K04441; EC 2.7.11.24]
MAPK13 (132017921): mitogen-activated protein kinase 13 isoform X1 [K04441; EC 2.7.11.24]
MAPK11 (132019083): mitogen-activated protein kinase 11 [K04441; EC 2.7.11.24]
MAPK12 (132019085): mitogen-activated protein kinase 12 isoform X1 [K04441; EC 2.7.11.24]
JUN (132000935): transcription factor Jun [K04448]
ATF2 (132013851): cyclic AMP-dependent transcription factor ATF-2 isoform X1 [K04450]
MYD88 (132011660): myeloid differentiation primary response protein MyD88 isoform X1 [K04729]
IRAK1 (132007541): interleukin-1 receptor-associated kinase 1 isoform X1 [K04730; EC 2.7.11.1]
IRAK4 (132019603): interleukin-1 receptor-associated kinase 4 isoform X1 [K04733; EC 2.7.11.1]
NFKBIA (131999888): NF-kappa-B inhibitor alpha [K04734]
UBE2D3 (132001794): ubiquitin-conjugating enzyme E2 D3 isoform X1 [K06689; EC 2.3.2.23]
UBE2D1 (132015194): ubiquitin-conjugating enzyme E2 D1 isoform X1 [K06689; EC 2.3.2.23]
UBE2D2 (132028571): ubiquitin-conjugating enzyme E2 D2 isoform X1 [K06689; EC 2.3.2.23]
IKBKB (132006530): inhibitor of nuclear factor kappa-B kinase subunit beta isoform X1 [K07209; EC 2.7.11.10]
REL (132021527): proto-oncogene c-Rel isoform X1 [K09254]
ANK2 (132002386): ankyrin-2 isoform X1 [K09255]
132008706: ubiquitin-conjugating enzyme E2 N-like [K10580; EC 2.3.2.23]
132014220: ubiquitin-conjugating enzyme E2 N-like [K10580; EC 2.3.2.23]
UBE2N (132019362): ubiquitin-conjugating enzyme E2 N [K10580; EC 2.3.2.23]
132020538: ubiquitin-conjugating enzyme E2 N-like [K10580; EC 2.3.2.23]
132022630: ubiquitin-conjugating enzyme E2 N-like [K10580; EC 2.3.2.23]
132023506: ubiquitin-conjugating enzyme E2 N-like [K10580; EC 2.3.2.23]
132010475: ubiquitin-conjugating enzyme E2 variant [K10704]
UBE2V2 (132014006): ubiquitin-conjugating enzyme E2 variant [K10704]
UBE2V1 (132022019): ubiquitin-conjugating enzyme E2 variant [K10704]
DUOX2 (131999714): dual oxidase 2 [K13411; EC 1.6.3.1, 1.11.1.-]
DUOX1 (131999717): dual oxidase 1 isoform X1 [K13411; EC 1.6.3.1, 1.11.1.-]
BIRC2 (131998633): baculoviral IAP repeat-containing protein 2 isoform X1 [K16060]
BIRC3 (131998650): baculoviral IAP repeat-containing protein 3 [K16060]
FAF1 (132000853): FAS-associated factor 1 [K20703]

The pathway described above: Toll and Imd signaling pathway - Mustela nigripes (black-footed ferret)
KEGG pathway mnp04624
Class: Organismal Systems > Immune system
